Pathway: Fatty acid degradation - Ensifer canadensis
KEGG pathway ecaa00071
Organism: Ensifer canadensis (Prokaryotes > Bacteria > Alphaproteobacteria > Ensifer)
Derived from the reference map by orthology, which does not show that the pathway is active here.
Class: Metabolism > Lipid metabolism

beta-Oxidation (module M00087, partly present):
Step 1: Palmitoyl-CoA => trans-Hexadec-2-enoyl-CoA. Palmitoyl-CoA + FAD <=> trans-Hexadec-2-enoyl-CoA + FADH2 (R01279, EC 1.3.8.7). Catalysed by acyl-CoA dehydrogenase: J3R84_11540, J3R84_22855.
Step 2: trans-Hexadec-2-enoyl-CoA <=> (S)-3-Hydroxyhexadecanoyl-CoA. (S)-3-Hydroxyhexadecanoyl-CoA <=> trans-Hexadec-2-enoyl-CoA + H2O (R04738, EC 4.2.1.17). Catalysed by enoyl-CoA hydratase: J3R84_19575; 3-hydroxyacyl-CoA dehydrogenase / enoyl-CoA hydratase / 3-hydroxybutyryl-CoA epimerase: J3R84_00815.
Step 3: (S)-3-Hydroxyhexadecanoyl-CoA <=> 3-Oxopalmitoyl-CoA. (S)-3-Hydroxyhexadecanoyl-CoA + NAD+ <=> 3-Oxopalmitoyl-CoA + NADH + H+ (R04737, EC 1.1.1.35). Catalysed by 3-hydroxyacyl-CoA dehydrogenase / enoyl-CoA hydratase / 3-hydroxybutyryl-CoA epimerase: J3R84_00815; 3-hydroxyacyl-CoA dehydrogenase: J3R84_22845.
Step 4: 3-Oxopalmitoyl-CoA <=> Tetradecanoyl-CoA + Acetyl-CoA. Reaction R03991. No gene is listed for this step.
Step 5: Tetradecanoyl-CoA => trans-Tetradec-2-enoyl-CoA. Tetradecanoyl-CoA + FAD <=> trans-Tetradec-2-enoyl-CoA + FADH2 (R03990, EC 1.3.8.7). Catalysed by acyl-CoA dehydrogenase: J3R84_11540, J3R84_22855.
Step 6: trans-Tetradec-2-enoyl-CoA <=> (S)-3-Hydroxytetradecanoyl-CoA. (S)-3-Hydroxytetradecanoyl-CoA <=> trans-Tetradec-2-enoyl-CoA + H2O (R04740, EC 4.2.1.17). Catalysed by enoyl-CoA hydratase: J3R84_19575; 3-hydroxyacyl-CoA dehydrogenase / enoyl-CoA hydratase / 3-hydroxybutyryl-CoA epimerase: J3R84_00815.
Step 7: (S)-3-Hydroxytetradecanoyl-CoA <=> 3-Oxotetradecanoyl-CoA. (S)-3-Hydroxytetradecanoyl-CoA + NAD+ <=> 3-Oxotetradecanoyl-CoA + NADH (R04739, EC 1.1.1.35). Catalysed by 3-hydroxyacyl-CoA dehydrogenase / enoyl-CoA hydratase / 3-hydroxybutyryl-CoA epimerase: J3R84_00815; 3-hydroxyacyl-CoA dehydrogenase: J3R84_22845.
Step 8: 3-Oxotetradecanoyl-CoA <=> Lauroyl-CoA + Acetyl-CoA. Reaction R03858. No gene is listed for this step.
Step 9: Lauroyl-CoA => 2-trans-Dodecenoyl-CoA. Lauroyl-CoA + FAD <=> 2-trans-Dodecenoyl-CoA + FADH2 (R03857, EC 1.3.8.7). Catalysed by acyl-CoA dehydrogenase: J3R84_11540, J3R84_22855.
Step 10: 2-trans-Dodecenoyl-CoA <=> (S)-3-Hydroxydodecanoyl-CoA. (S)-3-Hydroxydodecanoyl-CoA <=> 2-trans-Dodecenoyl-CoA + H2O (R04170, EC 4.2.1.17). Catalysed by enoyl-CoA hydratase: J3R84_19575; 3-hydroxyacyl-CoA dehydrogenase / enoyl-CoA hydratase / 3-hydroxybutyryl-CoA epimerase: J3R84_00815.
Step 11: (S)-3-Hydroxydodecanoyl-CoA <=> 3-Oxododecanoyl-CoA. (S)-3-Hydroxydodecanoyl-CoA + NAD+ <=> 3-Oxododecanoyl-CoA + NADH + H+ (R04741, EC 1.1.1.35). Catalysed by 3-hydroxyacyl-CoA dehydrogenase / enoyl-CoA hydratase / 3-hydroxybutyryl-CoA epimerase: J3R84_00815; 3-hydroxyacyl-CoA dehydrogenase: J3R84_22845.
Step 12: 3-Oxododecanoyl-CoA <=> Decanoyl-CoA + Acetyl-CoA. Reaction R04742. No gene is listed for this step.
Step 13: Decanoyl-CoA => trans-Dec-2-enoyl-CoA. Decanoyl-CoA + FAD <=> trans-Dec-2-enoyl-CoA + FADH2 (R04754, EC 1.3.8.7). Catalysed by acyl-CoA dehydrogenase: J3R84_11540, J3R84_22855.
Step 14: trans-Dec-2-enoyl-CoA <=> (S)-Hydroxydecanoyl-CoA. (S)-Hydroxydecanoyl-CoA <=> trans-Dec-2-enoyl-CoA + H2O (R04744, EC 4.2.1.17). Catalysed by enoyl-CoA hydratase: J3R84_19575; 3-hydroxyacyl-CoA dehydrogenase / enoyl-CoA hydratase / 3-hydroxybutyryl-CoA epimerase: J3R84_00815.
Step 15: (S)-Hydroxydecanoyl-CoA <=> 3-Oxodecanoyl-CoA. (S)-Hydroxydecanoyl-CoA + NAD+ <=> 3-Oxodecanoyl-CoA + NADH + H+ (R04743, EC 1.1.1.35). Catalysed by 3-hydroxyacyl-CoA dehydrogenase: J3R84_22845.
Step 16: 3-Oxodecanoyl-CoA <=> Octanoyl-CoA + Acetyl-CoA. Reaction R03778. No gene is listed for this step.
Step 17: Octanoyl-CoA => trans-Oct-2-enoyl-CoA. Octanoyl-CoA + FAD <=> trans-Oct-2-enoyl-CoA + FADH2 (R03777, EC 1.3.8.7). Catalysed by acyl-CoA dehydrogenase: J3R84_11540, J3R84_22855.
Step 18: trans-Oct-2-enoyl-CoA <=> (S)-3-Hydroxyoctanoyl-CoA. (S)-3-Hydroxyoctanoyl-CoA <=> trans-Oct-2-enoyl-CoA + H2O (R04746, EC 4.2.1.17). Catalysed by enoyl-CoA hydratase: J3R84_19575; 3-hydroxyacyl-CoA dehydrogenase / enoyl-CoA hydratase / 3-hydroxybutyryl-CoA epimerase: J3R84_00815.
Step 19: (S)-3-Hydroxyoctanoyl-CoA <=> 3-Oxooctanoyl-CoA. (S)-3-Hydroxyoctanoyl-CoA + NAD+ <=> 3-Oxooctanoyl-CoA + NADH + H+ (R04745, EC 1.1.1.35). Catalysed by 3-hydroxyacyl-CoA dehydrogenase / enoyl-CoA hydratase / 3-hydroxybutyryl-CoA epimerase: J3R84_00815; 3-hydroxyacyl-CoA dehydrogenase: J3R84_22845.
Step 20: 3-Oxooctanoyl-CoA <=> Hexanoyl-CoA + Acetyl-CoA. Reaction R04747. No gene is listed for this step.
Step 21: Hexanoyl-CoA => trans-Hex-2-enoyl-CoA. Hexanoyl-CoA + FAD <=> trans-Hex-2-enoyl-CoA + FADH2 (R04751, EC 1.3.8.7). Catalysed by acyl-CoA dehydrogenase: J3R84_11540, J3R84_22855.
Step 22: trans-Hex-2-enoyl-CoA <=> (S)-Hydroxyhexanoyl-CoA. (S)-Hydroxyhexanoyl-CoA <=> trans-Hex-2-enoyl-CoA + H2O (R04749, EC 4.2.1.17). Catalysed by enoyl-CoA hydratase: J3R84_19575; 3-hydroxyacyl-CoA dehydrogenase / enoyl-CoA hydratase / 3-hydroxybutyryl-CoA epimerase: J3R84_00815.
Step 23: (S)-Hydroxyhexanoyl-CoA <=> 3-Oxohexanoyl-CoA. (S)-Hydroxyhexanoyl-CoA + NAD+ <=> 3-Oxohexanoyl-CoA + NADH + H+ (R04748, EC 1.1.1.35). Catalysed by 3-hydroxyacyl-CoA dehydrogenase / enoyl-CoA hydratase / 3-hydroxybutyryl-CoA epimerase: J3R84_00815; 3-hydroxyacyl-CoA dehydrogenase: J3R84_22845.
Step 24: 3-Oxohexanoyl-CoA <=> Butanoyl-CoA + Acetyl-CoA. Acetyl-CoA + Butanoyl-CoA <=> CoA + 3-Oxohexanoyl-CoA (R01177, EC 2.3.1.9). Catalysed by acetyl-CoA C-acetyltransferase: J3R84_00825, J3R84_02665, J3R84_15810, J3R84_17280.
Step 25: Butanoyl-CoA => Crotonoyl-CoA. Butanoyl-CoA + FAD <=> FADH2 + Crotonoyl-CoA (R01175, EC 1.3.8.7). Catalysed by acyl-CoA dehydrogenase: J3R84_11540, J3R84_22855.
Step 26: Crotonoyl-CoA <=> (S)-3-Hydroxybutanoyl-CoA. (S)-3-Hydroxybutanoyl-CoA <=> Crotonoyl-CoA + H2O (R03026, EC 4.2.1.17). Catalysed by enoyl-CoA hydratase: J3R84_19575; 3-hydroxyacyl-CoA dehydrogenase / enoyl-CoA hydratase / 3-hydroxybutyryl-CoA epimerase: J3R84_00815.
Step 27: (S)-3-Hydroxybutanoyl-CoA <=> Acetoacetyl-CoA. (S)-3-Hydroxybutanoyl-CoA + NAD+ <=> Acetoacetyl-CoA + NADH + H+ (R01975, EC 1.1.1.35). Catalysed by 3-hydroxyacyl-CoA dehydrogenase / enoyl-CoA hydratase / 3-hydroxybutyryl-CoA epimerase: J3R84_00815; 3-hydroxyacyl-CoA dehydrogenase: J3R84_22845.
Step 28: Acetoacetyl-CoA <=> Acetyl-CoA. 2 Acetyl-CoA <=> CoA + Acetoacetyl-CoA (R00238, EC 2.3.1.9). Catalysed by acetyl-CoA C-acetyltransferase: J3R84_00825, J3R84_02665, J3R84_15810, J3R84_17280.

Further reactions:
- Hexadecanoic acid <=> Palmitoyl-CoA. ATP + Hexadecanoic acid + CoA <=> AMP + Palmitoyl-CoA + Diphosphate (R01280, EC 6.2.1.3). Catalysed by long-chain-fatty-acid---CoA ligase: J3R84_00600.
- (S)-3-Hydroxybutanoyl-CoA <=> (R)-3-Hydroxybutanoyl-CoA (R03276, EC 5.1.2.3). Catalysed by 3-hydroxyacyl-CoA dehydrogenase / enoyl-CoA hydratase / 3-hydroxybutyryl-CoA epimerase: J3R84_00815.
- Glutaryl-CoA => Crotonoyl-CoA. Glutaryl-CoA + FAD <=> FADH2 + Crotonoyl-CoA + CO2 (R02487, EC 1.3.8.6). Catalysed by glutaryl-CoA dehydrogenase: J3R84_25315.
- Primary alcohol <=> Aldehyde. Primary alcohol + NAD+ <=> Aldehyde + NADH + H+ (R00623, EC 1.1.1.1). Catalysed by alcohol dehydrogenase: J3R84_03295; S-(hydroxymethyl)glutathione dehydrogenase / alcohol dehydrogenase: J3R84_05635, J3R84_22545, J3R84_32480; alcohol dehydrogenase, propanol-preferring: adhP (J3R84_02045).
- Aldehyde <=> Fatty acid. Aldehyde + NAD+ + H2O <=> Fatty acid + NADH + H+ (R00631, EC 1.2.1.3). Catalysed by aldehyde dehydrogenase (NAD+): J3R84_13705, J3R84_21935, J3R84_25600, J3R84_34105, J3R84_34775.
- Oxidized rubredoxin => Reduced rubredoxin. 2 Reduced rubredoxin + NAD+ + H+ <=> 2 Oxidized rubredoxin + NADH (R02000, EC 1.18.1.3). Catalysed by 3-phenylpropionate/trans-cinnamate dioxygenase ferredoxin reductase component: J3R84_02170, J3R84_23500, J3R84_32470.

Other genes on the map:
- J3R84_08780: zinc-binding dehydrogenase

Modules complete in this genome:
- beta-Oxidation, acyl-CoA synthesis (M00086)
